# Multi-process regulation > Programmed Cell Death (PCD) system > co-regulatory protein (GILP)

Organism: Zea mays
Source: MapMan bin assignment (MapMan store resource 537)

Genes assigned to this bin (1):
- Zm00001d016585

Identifier: 27.2.2
Parent bin: Multi-process regulation > Programmed Cell Death (PCD) system
